Pathway: Valine, leucine and isoleucine degradation - Corynebacterium faecale
KEGG pathway cfac00280
Organism: Corynebacterium faecale (Prokaryotes > Bacteria > Actinomycetota > Corynebacterium)
Projected from a reference pathway through KEGG orthologs, so not all of it need apply to this organism.
Class: Metabolism > Amino acid metabolism

Propanoyl-CoA metabolism, propanoyl-CoA => succinyl-CoA (module M00741, complete in this genome)
(1) Propanoyl-CoA => (S)-Methylmalonyl-CoA. ATP + Propanoyl-CoA + HCO3- <=> ADP + Orthophosphate + (S)-Methylmalonyl-CoA (R01859, EC 6.4.1.3). Catalysed by acetyl-CoA/propionyl-CoA/long-chain acyl-CoA carboxylase, biotin carboxylase, biotin carboxyl carrier protein: accC (CFAEC_03050); propionyl-CoA/long-chain acyl-CoA carboxylase carboxyl transferase subunit: accD1 (CFAEC_03090), accD2 (CFAEC_03095); acyl-CoA carboxylase epsilon subunit: CFAEC_03085.
(2) (S)-Methylmalonyl-CoA <=> (R)-Methylmalonyl-CoA. (R)-Methylmalonyl-CoA <=> (S)-Methylmalonyl-CoA (R02765, EC 5.1.99.1). Catalysed by methylmalonyl-CoA/ethylmalonyl-CoA epimerase: CFAEC_05845.
(3) (R)-Methylmalonyl-CoA <=> Succinyl-CoA (R00833, EC 5.4.99.2). Catalysed by methylmalonyl-CoA mutase: mutB (CFAEC_07350), mutA (CFAEC_07355).

Further reactions
* L-Leucine <=> 4-Methyl-2-oxopentanoate. L-Leucine + 2-Oxoglutarate <=> 4-Methyl-2-oxopentanoate + L-Glutamate (R01090, EC 2.6.1.42). Catalysed by branched-chain amino acid aminotransferase: ilvE (CFAEC_09545).
* Enzyme N6-(dihydrolipoyl)lysine => Enzyme N6-(lipoyl)lysine. Enzyme N6-(dihydrolipoyl)lysine + NAD+ <=> Enzyme N6-(lipoyl)lysine + NADH + H+ (R07618, EC 1.8.1.4). Catalysed by dihydrolipoyl dehydrogenase: lpd (CFAEC_01525).
* 3-Methylbutanoyl-CoA => 3-Methylcrotonyl-CoA. 3-Methylbutanoyl-CoA + FAD <=> 3-Methylcrotonyl-CoA + FADH2 (R04095, EC 1.3.8.7). Catalysed by acyl-CoA dehydrogenase: CFAEC_04125.
* (S)-2-Methylbutanoyl-CoA => 2-Methylbut-2-enoyl-CoA. (S)-2-Methylbutanoyl-CoA + Acceptor <=> 2-Methylbut-2-enoyl-CoA + Reduced acceptor (R03172, EC 1.3.8.7). Catalysed by acyl-CoA dehydrogenase: CFAEC_04125.
* Acetyl-CoA <=> Acetoacetyl-CoA. 2 Acetyl-CoA <=> CoA + Acetoacetyl-CoA (R00238, EC 2.3.1.9). Catalysed by acetyl-CoA C-acetyltransferase: thlA (CFAEC_00275), bktB (CFAEC_10530).
* 2-Methylpropanoyl-CoA => 2-Methylprop-2-enoyl-CoA. 2-Methylpropanoyl-CoA + Acceptor <=> 2-Methylprop-2-enoyl-CoA + Reduced acceptor (R02661, EC 1.3.8.7). Catalysed by acyl-CoA dehydrogenase: CFAEC_04125.
* (S)-Methylmalonate semialdehyde => Methylmalonate. (S)-Methylmalonate semialdehyde + NAD+ + H2O <=> Methylmalonate + NADH + H+ (R03869, EC 1.2.1.3). Catalysed by aldehyde dehydrogenase (NAD+): yfmT (CFAEC_00245), geoB (CFAEC_02300).
* Acetoacetate <=> Acetoacetyl-CoA. Succinyl-CoA + Acetoacetate <=> Succinate + Acetoacetyl-CoA (R00410, EC 2.8.3.5). Catalysed by 3-oxoacid CoA-transferase subunit A: scoA (CFAEC_10520); 3-oxoacid CoA-transferase subunit B: scoB (CFAEC_10515).
* L-Valine <=> 3-Methyl-2-oxobutanoic acid. L-Valine + 2-Oxoglutarate <=> 3-Methyl-2-oxobutanoic acid + L-Glutamate (R01214, EC 2.6.1.42). Catalysed by branched-chain amino acid aminotransferase: ilvE.
* L-Isoleucine <=> (S)-3-Methyl-2-oxopentanoic acid. L-Isoleucine + 2-Oxoglutarate <=> (S)-3-Methyl-2-oxopentanoic acid + L-Glutamate (R02199, EC 2.6.1.42). Catalysed by branched-chain amino acid aminotransferase: ilvE.

Modules complete in this genome
* Propanoyl-CoA metabolism, propanoyl-CoA => succinyl-CoA (M00741)
